Organism: Pedobacter yonginensis. Proteins placed by automatic annotation (unreviewed entries).

Member: aldose 1-epimerase (EC 5.1.3.3). Genes: DHW03_02495 (A0A317EQH2), DHW03_02810 (A0A317ERR5), DHW03_03935 (A0A317ESY5)
  alpha-D-glucose = beta-D-glucose [RHEA:10264]

Pathway: hexose metabolism (carbohydrate metabolism) in Pedobacter yonginensis.
